Organism: Profundibacter amoris. Proteins placed by automatic annotation (unreviewed entries).

Sub-pathway: 7,8-dihydroneopterin triphosphate from GTP
Step 1 of 1: GTP cyclohydrolase I (EC 3.5.4.16). Genes: folE2 (BAR1_13655, A0A347UJ52)
  GTP + H2O = 7,8-dihydroneopterin 3'-triphosphate + formate + H(+) [RHEA:17473]

Pathway: 7,8-dihydroneopterin triphosphate biosynthesis (cofactor biosynthesis) in Profundibacter amoris.
